Pyrimidine salvage in Borrelia hermsii HS1

Genome GCF_001660005.1 (Spirochaetota); 5 of 11 orthologous groups present.

- Cdd, Cytidine deaminase (COG0295; EC 3.5.4.5): AXX13_RS03100 (WP_012422371.1, 151 aa)
- Udk, Uridine kinase (COG0572; EC 2.7.1.48): AXX13_RS00070 (WP_012421798.1, 206 aa)
- NrdB, Ribonucleotide reductase beta subunit (COG0208; EC 1.17.4.1): AXX13_RS04655 (WP_020732410.1, 321 aa)
- NrdA, Ribonucleotide reductase alpha subunit (COG0209; EC 1.17.4.1): AXX13_RS04660 (WP_020732411.1, 690 aa)
- Tdk, Thymidine kinase (COG1435; EC 2.7.1.21): AXX13_RS04015 (WP_012422537.1, 368 aa)
Not found in this genome: SsnA (COG0402), Upp (COG0035), PyrR (COG2065), DeoA (COG0213), Udp (COG2820), URH1 (COG1957)
